A KEGG organism pathway
Organism: Hyaena hyaena (striped hyena) (Eukaryotes > Animals > Mammals > Carnivora)
Projected from a reference pathway through KEGG orthologs, so not all of it need apply to this organism.

[Interactions and regulation (reference wiring, genes placed by orthology)]
NFS1 activates TST/MPST.
TST/MPST activates MOCS3.
NFS1 activates MOCS3.
URM1 activates MOCS3.
MOCS2 binds MOCS3.

[Genes]
TST (120241144): thiosulfate sulfurtransferase isoform X1 [K01011; EC 2.8.1.1, 2.8.1.2]
MPST (120241145): 3-mercaptopyruvate sulfurtransferase isoform X1 [K01011; EC 2.8.1.1, 2.8.1.2]
MOCS2 (120248045): molybdopterin synthase catalytic subunit [K03635; EC 2.8.1.12]
NFS1 (120228607): cysteine desulfurase [K04487; EC 2.8.1.7]
MOCS3 (120230406): adenylyltransferase and sulfurtransferase MOCS3 [K11996; EC 2.7.7.80, 2.8.1.11]
URM1 (120230184): ubiquitin-related modifier 1 [K12161]
CTU2 (120228474): cytoplasmic tRNA 2-thiolation protein 2 [K14169]

The pathway described above: Sulfur relay system - Hyaena hyaena (striped hyena)
KEGG pathway hhv04122
Class: Genetic Information Processing > Folding, sorting and degradation
